L-methionine biosynthesis via salvage pathway in Vespula vulgaris

Class: Amino-acid biosynthesis. Proteins placed by automatic annotation (unreviewed entries).

Sub-pathway: S-methyl-5-thio-alpha-D-ribose 1-phosphate from S-methyl-5'-thioadenosine (phosphorylase route)
Step 1 of 1: S-methyl-5'-thioadenosine phosphorylase (EC 2.4.2.28). Genes: HZH66_013815 (A0A834J9F6)
  S-methyl-5'-thioadenosine + phosphate = 5-(methylsulfanyl)-alpha-D-ribose 1-phosphate + adenine [RHEA:11852]

Sub-pathway: L-methionine from S-methyl-5-thio-alpha-D-ribose 1-phosphate
Step 1 of 6: S-methyl-5-thioribose-1-phosphate isomerase (EC 5.3.1.23). Genes: HZH66_014054 (A0A834MQR1)
  5-(methylsulfanyl)-alpha-D-ribose 1-phosphate = 5-(methylsulfanyl)-D-ribulose 1-phosphate [RHEA:19989]
Step 2 of 6: methylthioribulose 1-phosphate dehydratase (EC 4.2.1.109). Genes: HZH66_006773 (A0A834K472)
  5-(methylsulfanyl)-D-ribulose 1-phosphate = 5-methylsulfanyl-2,3-dioxopentyl phosphate + H2O [RHEA:15549]
Step 5 of 6: acireductone dioxygenase (Fe(2+)-requiring) (EC 1.13.11.54); acireductone dioxygenase (Ni(2+)-requiring) (EC 1.13.11.53). Genes: HZH66_011261 (A0A834MX20)
  1,2-dihydroxy-5-(methylsulfanyl)pent-1-en-3-one + O2 = 4-methylsulfanyl-2-oxobutanoate + formate + 2 H(+) [RHEA:24504]
  1,2-dihydroxy-5-(methylsulfanyl)pent-1-en-3-one + O2 = 3-(methylsulfanyl)propanoate + CO + formate + 2 H(+) [RHEA:14161]
